IMP biosynthesis via de novo pathway in Paracoccus homiensis

Class: Purine metabolism. Proteins placed by automatic annotation (unreviewed entries).

Sub-pathway: 5-amino-1-(5-phospho-D-ribosyl)imidazole from N(2)-formyl-N(1)-(5-phospho-D-ribosyl)glycinamide
Step 1 of 2: phosphoribosylformylglycinamidine synthase (EC 6.3.5.3). Genes: purL (SAMN04489858_103326, A0A1I0CHN5), purS (SAMN04489858_10544, A0A1I0E8M8)
  N(2)-formyl-N(1)-(5-phospho-beta-D-ribosyl)glycinamide + L-glutamine + ATP + H2O = 2-formamido-N(1)-(5-O-phospho-beta-D-ribosyl)acetamidine + L-glutamate + ADP + phosphate + H(+) [RHEA:17129]
Step 1 of 2: phosphoribosylformylglycinamidine synthase (EC 6.3.5.3); glutaminase (EC 3.5.1.2). Genes: purQ (SAMN04489858_108122, A0A1I0GGK7)
  N(2)-formyl-N(1)-(5-phospho-beta-D-ribosyl)glycinamide + L-glutamine + ATP + H2O = 2-formamido-N(1)-(5-O-phospho-beta-D-ribosyl)acetamidine + L-glutamate + ADP + phosphate + H(+) [RHEA:17129]
  L-glutamine + H2O = L-glutamate + NH4(+) [RHEA:15889]
Step 2 of 2: phosphoribosylformylglycinamidine cyclo-ligase (EC 6.3.3.1). Genes: purM (SAMN04489858_103434, A0A1I0CTD3)
  2-formamido-N(1)-(5-O-phospho-beta-D-ribosyl)acetamidine + ATP = 5-amino-1-(5-phospho-beta-D-ribosyl)imidazole + ADP + phosphate + H(+) [RHEA:23032]

Sub-pathway: 5-amino-1-(5-phospho-D-ribosyl)imidazole-4-carboxylate from 5-amino-1-(5-phospho-D-ribosyl)imidazole (N5-CAIR route)
Step 1 of 2: 5-(carboxyamino)imidazole ribonucleotide synthase (EC 6.3.4.18). Genes: purK (SAMN04489858_106184, A0A1I0FF29)
  5-amino-1-(5-phospho-beta-D-ribosyl)imidazole + hydrogencarbonate + ATP = 5-carboxyamino-1-(5-phospho-D-ribosyl)imidazole + ADP + phosphate + 2 H(+) [RHEA:19317]
Step 2 of 2: 5-(carboxyamino)imidazole ribonucleotide mutase (EC 5.4.99.18). Genes: purE (SAMN04489858_106183, A0A1I0FDU5)
  5-carboxyamino-1-(5-phospho-D-ribosyl)imidazole + H(+) = 5-amino-1-(5-phospho-D-ribosyl)imidazole-4-carboxylate [RHEA:13193]

Sub-pathway: 5-amino-1-(5-phospho-D-ribosyl)imidazole-4-carboxamide from 5-amino-1-(5-phospho-D-ribosyl)imidazole-4-carboxylate
Step 1 of 2: phosphoribosylaminoimidazolesuccinocarboxamide synthase (EC 6.3.2.6). Genes: purC (SAMN04489858_10545, A0A1I0EA09)
  5-amino-1-(5-phospho-D-ribosyl)imidazole-4-carboxylate + L-aspartate + ATP = (2S)-2-[5-amino-1-(5-phospho-beta-D-ribosyl)imidazole-4-carboxamido]succinate + ADP + phosphate + 2 H(+) [RHEA:22628]
Step 2 of 2: adenylosuccinate lyase (EC 4.3.2.2). Genes: SAMN04489858_103147 (A0A1I0C2L9)
  (2S)-2-[5-amino-1-(5-phospho-beta-D-ribosyl)imidazole-4-carboxamido]succinate = 5-amino-1-(5-phospho-beta-D-ribosyl)imidazole-4-carboxamide + fumarate [RHEA:23920]
  N(6)-(1,2-dicarboxyethyl)-AMP = fumarate + AMP [RHEA:16853]

Sub-pathway: IMP from 5-formamido-1-(5-phospho-D-ribosyl)imidazole-4-carboxamide
Step 1 of 1: IMP cyclohydrolase (EC 3.5.4.10); phosphoribosylaminoimidazolecarboxamide formyltransferase (EC 2.1.2.3). Genes: purH (SAMN04489858_102416, A0A1I0AZT2)
  IMP + H2O = 5-formamido-1-(5-phospho-D-ribosyl)imidazole-4-carboxamide [RHEA:18445]
  (6R)-10-formyltetrahydrofolate + 5-amino-1-(5-phospho-beta-D-ribosyl)imidazole-4-carboxamide = 5-formamido-1-(5-phospho-D-ribosyl)imidazole-4-carboxamide + (6S)-5,6,7,8-tetrahydrofolate [RHEA:22192]

Sub-pathway: N(1)-(5-phospho-D-ribosyl)glycinamide from 5-phospho-alpha-D-ribose 1-diphosphate
Step 1 of 2: amidophosphoribosyltransferase (EC 2.4.2.14). Genes: purF (SAMN04489858_106185, A0A1I0FFL1)
  5-phospho-beta-D-ribosylamine + L-glutamate + diphosphate = 5-phospho-alpha-D-ribose 1-diphosphate + L-glutamine + H2O [RHEA:14905]
Step 2 of 2: phosphoribosylamine--glycine ligase (EC 6.3.4.13). Genes: purD (SAMN04489858_11456, A0A1I0I580)
  5-phospho-beta-D-ribosylamine + glycine + ATP = N(1)-(5-phospho-beta-D-ribosyl)glycinamide + ADP + phosphate + H(+) [RHEA:17453]

Sub-pathway: formate from 10-formyl-5,6,7,8-tetrahydrofolate
Step 1 of 1: formyltetrahydrofolate deformylase (EC 3.5.1.10). Genes: purU (SAMN04489858_10759, A0A1I0FWQ6), purU (SAMN04489858_10827, A0A1I0GBS1), purU (SAMN04489858_11186, A0A1I0HHR9)
  (6R)-10-formyltetrahydrofolate + H2O = (6S)-5,6,7,8-tetrahydrofolate + formate + H(+) [RHEA:19833]
